Organism: Providencia heimbachae ATCC 35613. Proteins placed by automatic annotation (unreviewed entries).

Sub-pathway: L-tryptophan from chorismate
Step 1 of 5: anthranilate synthase (EC 4.1.3.27). Genes: M998_0164 (A0A1B7K4R6)
  chorismate + L-glutamine = anthranilate + pyruvate + L-glutamate + H(+) [RHEA:21732]
Step 2 of 5: anthranilate phosphoribosyltransferase (EC 2.4.2.18). Genes: trpD (M998_0162, A0A1B7K4D8)
  N-(5-phospho-beta-D-ribosyl)anthranilate + diphosphate = 5-phospho-alpha-D-ribose 1-diphosphate + anthranilate [RHEA:11768]
Step 4 of 5: indole-3-glycerol-phosphate synthase (EC 4.1.1.48); phosphoribosylanthranilate isomerase (EC 5.3.1.24). Genes: trpF (M998_0161, A0A1B7K4C5)
  1-(2-carboxyphenylamino)-1-deoxy-D-ribulose 5-phosphate + H(+) = (1S,2R)-1-C-(indol-3-yl)glycerol 3-phosphate + CO2 + H2O [RHEA:23476]
  N-(5-phospho-beta-D-ribosyl)anthranilate = 1-(2-carboxyphenylamino)-1-deoxy-D-ribulose 5-phosphate [RHEA:21540]
Step 5 of 5: tryptophan synthase (EC 4.2.1.20). Genes: trpB (M998_0160, A0A1B7K4D7), trpA (M998_0159, A0A1B7K4E1)
  (1S,2R)-1-C-(indol-3-yl)glycerol 3-phosphate + L-serine = D-glyceraldehyde 3-phosphate + L-tryptophan + H2O [RHEA:10532]

Pathway: L-tryptophan biosynthesis (amino-acid biosynthesis) in Providencia heimbachae ATCC 35613.
